Organism: Pseudoalteromonas piratica. Proteins placed by automatic annotation (unreviewed entries).

Other members. Genes: OM33_08115 (A0A0A7EER6), OM33_08125 (A0A0A7EGP8), OM33_16930 (A0A0A7ELG4)

Pathway: bacterial cellulose biosynthesis (glycan metabolism) in Pseudoalteromonas piratica.
